EMBL GEMs Acetobacter persici TMW2 1084: Transport, Outer Membrane
Organism: Acetobacter persici TMW2 1084
10 reactions and 6 genes.
The model file names no subsystems; reactions are grouped by the subsystem or pathway that their identifiers have in BiGG, VMH, KEGG or MetaCyc, so a group may be only a fragment of its pathway.

1. Arsenate transporter (extracellular to periplasm)
   Arsenate [extracellular space] ⇌ Arsenate [periplasm]
   Genes: pal [WP_025829535_1] or JK199_RS03635 [WP_077931642_1]

2. Cromate transport via diffusion (extracellular to periplasm)
   Chromate [extracellular space] ⇌ Chromate [periplasm]
   Genes: pal [WP_025829535_1] or JK199_RS03635 [WP_077931642_1]

3. Guanine transport via diffusion (extracellular to periplasm)
   Guanine [extracellular space] ⇌ Guanine [periplasm]
   Genes: pal [WP_025829535_1] or JK199_RS03635 [WP_077931642_1]

4. 4-hydroxyphenylacetate transport via diffusion (extracellular to periplasm)
   4-Hydroxyphenylacetate [extracellular space] ⇌ 4-Hydroxyphenylacetate [periplasm]
   Genes: WP_077929726.1

5. KDO(2)-lipid IV A transport via vector (periplasm to extracellular)
   KDO(2)-lipid IV(A) [periplasm] → KDO(2)-lipid IV(A) [extracellular space]

6. Toluene  outer membrane porin transport
   Toluene [extracellular space] ⇌ Toluene [periplasm]
   Genes: pal [WP_025829535_1] or JK199_RS03635 [WP_077931642_1]

7. Novobiocin transport via diffusion (extracellular to periplasm)
   Novobiocin [extracellular space] ⇌ Novobiocin [periplasm]
   Genes: none (spontaneous)

8. Novobiocin transport via TolC system
   H+ [periplasm] + Novobiocin [periplasm] → H+ [cytosol] + Novobiocin [extracellular space]
   Genes: WP_077929866.1 and WP_077930114.1 and JK199_RS10465 [WP_077930809_1]

9. Rifampin transport via diffusion (extracellular to periplasm)
   Rifampin [extracellular space] ⇌ Rifampin [periplasm]
   Genes: none (spontaneous)

10. Rifampin transport via TolC system
   H+ [periplasm] + Rifampin [periplasm] → H+ [cytosol] + Rifampin [extracellular space]
   Genes: WP_077929866.1 and WP_077930114.1 and JK199_RS10465 [WP_077930809_1]